One subsystem of Pseudomonas chlororaphis (jmcamza/biotech-strains-gems), a genome-scale metabolic model of Pseudomonas chlororaphis: 6 reactions and 9 genes.
The model file names no subsystems; reactions are grouped by the subsystem or pathway that their identifiers have in BiGG, VMH, KEGG or MetaCyc, so a group may be only a fragment of its pathway.

- 3-(4-Hydroxyphenyl)pyruvate + O2 -> CO2 + Homogentisate in the cytosol. 4 Hydroxyphenylpyruvateoxygen oxidoreductase (EC 1.13.11.27), encoded by WP_028682540.1.
- O2 + Homogentisate -> H+ + 4 Maleylacetoacetate in the cytosol. Homogentisateoxygen 1 2 oxidoreductase  decyclizing (EC 1.13.11.5), encoded by WP_038630625.1.
- 4 Maleylacetoacetate -> 4 Fumarylacetoacetate in the cytosol. Maleylacetoacetate isomerase (EC 5.2.1.2), encoded by WP_016701733.1.
- H2O + 4 Fumarylacetoacetate -> Acetoacetate + Fumarate + H+ in the cytosol. Fumarylacetoacetase (EC 3.7.1.2), encoded by WP_038630626.1.
- 2-Hydroxyhepta-2-4-dienedioate <-> 2-Oxohept-3-ene-1,7-dioate in the cytosol. 2-hydroxyhepta-2,4-diene-1,7-dioate isomerase, encoded by WP_009051363.1 or WP_016702470.1 or WP_016702471.1.
- H2O + 2-Oxohept-3-ene-1,7-dioate -> 2,4-Dihydroxyhept-2-enedioate in the cytosol. 2-oxo-hept-3-ene-1,7-dioate hydratase (EC 4.2.1.-), encoded by WP_009047845.1 or WP_038632828.1.

Genes: WP_028682540.1, WP_038630626.1, WP_038630625.1, WP_009051363.1, WP_016702470.1, WP_016702471.1, WP_016701733.1, WP_009047845.1, WP_038632828.1

Subsystem: Tyrosine metabolism